Peptidoglycan biosynthesis - Okeanomitos corallinicola
KEGG pathway ocf00550
Organism: Okeanomitos corallinicola (Prokaryotes > Bacteria > Cyanobacteriota > Okeanomitos)
Projected from a reference pathway through KEGG orthologs, so not all of it need apply to this organism.
Only part of this genome's gene assignments is listed here.
Class: Metabolism > Glycan biosynthesis and metabolism

[Reactions]
- UDP-N-acetyl-alpha-D-glucosamine => UDP-N-acetyl-3-(1-carboxyvinyl)-D-glucosamine. Phosphoenolpyruvate + UDP-N-acetyl-alpha-D-glucosamine <=> UDP-N-acetyl-3-(1-carboxyvinyl)-D-glucosamine + Orthophosphate (R00660, EC 2.5.1.7). Catalysed by UDP-N-acetylglucosamine 1-carboxyvinyltransferase: murA (WJM97_14065).
- UDP-N-acetyl-3-(1-carboxyvinyl)-D-glucosamine => UDP-N-acetylmuramate. UDP-N-acetylmuramate + NAD+ <=> UDP-N-acetyl-3-(1-carboxyvinyl)-D-glucosamine + NADH + H+ (R03191, EC 1.3.1.98). Catalysed by UDP-N-acetylmuramate dehydrogenase: murB (WJM97_13045).
- UDP-N-acetylmuramate => UDP-N-acetylmuramoyl-L-alanine. ATP + UDP-N-acetylmuramate + L-Alanine <=> ADP + Orthophosphate + UDP-N-acetylmuramoyl-L-alanine (R03193, EC 6.3.2.8). Catalysed by UDP-N-acetylmuramate--alanine ligase: murC (WJM97_13040).
- UDP-N-acetylmuramoyl-L-alanine => UDP-N-acetylmuramoyl-L-alanyl-D-glutamate. ATP + UDP-N-acetylmuramoyl-L-alanine + D-Glutamate <=> ADP + Orthophosphate + UDP-N-acetylmuramoyl-L-alanyl-D-glutamate (R02783, EC 6.3.2.9). Catalysed by UDP-N-acetylmuramoylalanine--D-glutamate ligase: murD (WJM97_18440).
- UDP-N-acetylmuramoyl-L-alanyl-gamma-D-glutamyl-L-lysine + D-Alanyl-D-alanine => UDPMurNAc(oyl-L-Ala-D-gamma-Glu-L-Lys-D-Ala-D-Ala). ATP + UDP-N-acetylmuramoyl-L-alanyl-gamma-D-glutamyl-L-lysine + D-Alanyl-D-alanine <=> ADP + Orthophosphate + UDPMurNAc(oyl-L-Ala-D-gamma-Glu-L-Lys-D-Ala-D-Ala) (R04573, EC 6.3.2.10). Catalysed by UDP-N-acetylmuramoyl-tripeptide--D-alanyl-D-alanine ligase: murF (WJM97_15500).
- UDPMurNAc(oyl-L-Ala-D-gamma-Glu-L-Lys-D-Ala-D-Ala) + di-trans,poly-cis-Undecaprenyl phosphate => MurAc(oyl-L-Ala-D-gamma-Glu-L-Lys-D-Ala-D-Ala)-diphospho-undecaprenol. UDPMurNAc(oyl-L-Ala-D-gamma-Glu-L-Lys-D-Ala-D-Ala) + di-trans,poly-cis-Undecaprenyl phosphate <=> UMP + MurAc(oyl-L-Ala-D-gamma-Glu-L-Lys-D-Ala-D-Ala)-diphospho-undecaprenol (R05629, EC 2.7.8.13). Catalysed by phospho-N-acetylmuramoyl-pentapeptide-transferase: mraY (WJM97_13985).
- MurAc(oyl-L-Ala-D-gamma-Glu-L-Lys-D-Ala-D-Ala)-diphospho-undecaprenol => Undecaprenyl-diphospho-N-acetylmuramoyl-(N-acetylglucosamine)-L-alanyl-gamma-D-glutamyl-L-lysyl-D-alanyl-D-alanine. MurAc(oyl-L-Ala-D-gamma-Glu-L-Lys-D-Ala-D-Ala)-diphospho-undecaprenol + UDP-N-acetyl-alpha-D-glucosamine <=> Undecaprenyl-diphospho-N-acetylmuramoyl-(N-acetylglucosamine)-L-alanyl-gamma-D-glutamyl-L-lysyl-D-alanyl-D-alanine + UDP (R05662, EC 2.4.1.227). Catalysed by UDP-N-acetylglucosamine--N-acetylmuramyl-(pentapeptide) pyrophosphoryl-undecaprenol N-acetylglucosamine transferase: murG (WJM97_05045).
- UDP-N-acetylmuramoyl-L-alanyl-D-glutamate => UDP-N-acetylmuramoyl-L-alanyl-gamma-D-glutamyl-meso-2,6-diaminopimelate. ATP + UDP-N-acetylmuramoyl-L-alanyl-D-glutamate + meso-2,6-Diaminoheptanedioate <=> ADP + Orthophosphate + UDP-N-acetylmuramoyl-L-alanyl-gamma-D-glutamyl-meso-2,6-diaminopimelate (R02788, EC 6.3.2.13). Catalysed by UDP-N-acetylmuramoyl-L-alanyl-D-glutamate--2,6-diaminopimelate ligase: WJM97_05925.
- UDP-N-acetylmuramoyl-L-alanyl-gamma-D-glutamyl-meso-2,6-diaminopimelate + D-Alanyl-D-alanine => UDP-N-acetylmuramoyl-L-alanyl-D-glutamyl-6-carboxy-L-lysyl-D-alanyl-D-alanine. ATP + UDP-N-acetylmuramoyl-L-alanyl-gamma-D-glutamyl-meso-2,6-diaminopimelate + D-Alanyl-D-alanine <=> ADP + Orthophosphate + UDP-N-acetylmuramoyl-L-alanyl-D-glutamyl-6-carboxy-L-lysyl-D-alanyl-D-alanine (R04617, EC 6.3.2.10). Catalysed by UDP-N-acetylmuramoyl-tripeptide--D-alanyl-D-alanine ligase: murF.
- UDP-N-acetylmuramoyl-L-alanyl-D-glutamyl-6-carboxy-L-lysyl-D-alanyl-D-alanine + di-trans,poly-cis-Undecaprenyl phosphate => Undecaprenyl-diphospho-N-acetylmuramoyl-L-alanyl-D-glutamyl-meso-2,6-diaminopimeloyl-D-alanyl-D-alanine. UDP-N-acetylmuramoyl-L-alanyl-D-glutamyl-6-carboxy-L-lysyl-D-alanyl-D-alanine + di-trans,poly-cis-Undecaprenyl phosphate <=> UMP + Undecaprenyl-diphospho-N-acetylmuramoyl-L-alanyl-D-glutamyl-meso-2,6-diaminopimeloyl-D-alanyl-D-alanine (R05630, EC 2.7.8.13). Catalysed by phospho-N-acetylmuramoyl-pentapeptide-transferase: mraY.
- Undecaprenyl-diphospho-N-acetylmuramoyl-L-alanyl-D-glutamyl-meso-2,6-diaminopimeloyl-D-alanyl-D-alanine => Undecaprenyl-diphospho-N-acetylmuramoyl-(N-acetylglucosamine)-L-alanyl-D-glutamyl-meso-2,6-diaminopimeloyl-D-alanyl-D-alanine. Undecaprenyl-diphospho-N-acetylmuramoyl-L-alanyl-D-glutamyl-meso-2,6-diaminopimeloyl-D-alanyl-D-alanine + UDP-N-acetyl-alpha-D-glucosamine <=> Undecaprenyl-diphospho-N-acetylmuramoyl-(N-acetylglucosamine)-L-alanyl-D-glutamyl-meso-2,6-diaminopimeloyl-D-alanyl-D-alanine + UDP (R05032, EC 2.4.1.227). Catalysed by UDP-N-acetylglucosamine--N-acetylmuramyl-(pentapeptide) pyrophosphoryl-undecaprenol N-acetylglucosamine transferase: murG.
- UDP-N-acetyl-3-(1-carboxyvinyl)-D-glucosamine => UDP-N-acetylmuramate. UDP-N-acetylmuramate + NADP+ <=> UDP-N-acetyl-3-(1-carboxyvinyl)-D-glucosamine + NADPH + H+ (R03192, EC 1.3.1.98). Catalysed by UDP-N-acetylmuramate dehydrogenase: murB.

[Other genes on the map]
- WJM97_20645: penicillin-binding protein 1A [K05366; EC 2.4.99.28, 3.4.16.4]
- pbpC (WJM97_09170): penicillin-binding protein 1C [K05367; EC 2.4.99.28]
- mrdA (WJM97_02840): penicillin-binding protein 2 [K05515; EC 3.4.16.4]
- rodA (WJM97_17665): peptidoglycan glycosyltransferase [K05837; EC 2.4.99.28]
